# Pyrimidine metabolism - Thermococcus gammatolerans
KEGG pathway tga00240
Organism: Thermococcus gammatolerans (Prokaryotes > Archaea > Methanobacteriota > Thermococcus)
Derived from the reference map by orthology, which does not show that the pathway is active here.
Class: Metabolism > Nucleotide metabolism

[Pyrimidine ribonucleotide biosynthesis, UMP => UDP/UTP,CDP/CTP (module M00052, complete in this genome)]
(1) UMP <=> UDP. ATP + UMP <=> ADP + UDP (R00158, EC 2.7.4.22). Catalysed by uridylate kinase: pyrH (TGAM_0361).
(2) UDP <=> UTP. ATP + UDP <=> ADP + UTP (R00156, EC 2.7.4.6). Catalysed by nucleoside-diphosphate kinase: ndk (TGAM_1873).
(3) UTP => CTP. ATP + UTP + Ammonia <=> ADP + Orthophosphate + CTP (R00571, EC 6.3.4.2). Catalysed by CTP synthase: pyrG (TGAM_1661). Alternatively: ATP + UTP + L-Glutamine + H2O <=> ADP + Orthophosphate + CTP + L-Glutamate (R00573, EC 6.3.4.2). Catalysed by CTP synthase: pyrG.
(4) CTP <=> CDP. ATP + CDP <=> ADP + CTP (R00570, EC 2.7.4.6). Catalysed by nucleoside-diphosphate kinase: ndk.

[De novo pyrimidine biosynthesis, glutamine (+ PRPP) => UMP (module M00051, partly present)]
(1) L-Glutamine => Carbamoyl phosphate. Reaction R00575. No gene is listed for this step.
(2) Carbamoyl phosphate => N-Carbamoyl-L-aspartate. Carbamoyl phosphate + L-Aspartate <=> Orthophosphate + N-Carbamoyl-L-aspartate (R01397, EC 2.1.3.2). Catalysed by aspartate carbamoyltransferase catalytic subunit: pyrB (TGAM_2088); aspartate carbamoyltransferase regulatory subunit: pyrI (TGAM_2089).
(3) N-Carbamoyl-L-aspartate <=> (S)-Dihydroorotate. (S)-Dihydroorotate + H2O <=> N-Carbamoyl-L-aspartate (R01993, EC 3.5.2.3). Catalysed by dihydroorotase: pyrC (TGAM_0330).
(4) (S)-Dihydroorotate <=> Orotate. (S)-Dihydroorotate + NAD+ <=> Orotate + H+ + NADH (R01869, EC 1.3.1.14). Catalysed by dihydroorotate dehydrogenase electron transfer subunit: pyrK (TGAM_0329); dihydroorotate dehydrogenase (NAD+) catalytic subunit: pyrD (TGAM_0356).
(5) Orotate + 5-Phospho-alpha-D-ribose 1-diphosphate <=> Orotidine 5'-phosphate. Orotidine 5'-phosphate + Diphosphate <=> Orotate + 5-Phospho-alpha-D-ribose 1-diphosphate (R01870, EC 2.4.2.10). Catalysed by orotate phosphoribosyltransferase: pyrE (TGAM_1900).
(6) Orotidine 5'-phosphate => UMP. Orotidine 5'-phosphate <=> UMP + CO2 (R00965, EC 4.1.1.23). Catalysed by orotidine-5'-phosphate decarboxylase: pyrF (TGAM_1846).

[Pyrimidine deoxyribonucleotide biosynthesis, UDP => dTTP (module M00938, partly present)]
(1) UDP => dUDP. dUDP + Thioredoxin disulfide + H2O <=> Thioredoxin + UDP (R02018, EC 1.17.4.1). Catalysed by ribonucleoside-diphosphate reductase alpha chain: nrdA (TGAM_0422).
(2) dUDP <=> dUTP. ATP + dUDP <=> ADP + dUTP (R02331, EC 2.7.4.6). Catalysed by nucleoside-diphosphate kinase: ndk.
(3) dUTP => dUMP. Reaction R02100. No gene is listed for this step.
(4) dUMP => dTMP. 5,10-Methylenetetrahydrofolate + dUMP + NADPH + H+ <=> Tetrahydrofolate + dTMP + NADP+ (R06613, EC 2.1.1.148). Catalysed by thymidylate synthase (FAD): thyX (TGAM_1151).
(5) dTMP => dTDP. ATP + dTMP <=> ADP + dTDP (R02094, EC 2.7.4.9). Catalysed by dTMP kinase: tmk (TGAM_1769).
(6) dTDP <=> dTTP. ATP + dTDP <=> ADP + dTTP (R02093, EC 2.7.4.6). Catalysed by nucleoside-diphosphate kinase: ndk.

[Deoxyribonucleotide biosynthesis, ADP/GDP/CDP/UDP => dATP/dGTP/dCTP/dUTP (module M00053, partly present)]
(1) ADP => dADP. dADP + Thioredoxin disulfide + H2O <=> Thioredoxin + ADP (R02017, EC 1.17.4.1). Catalysed by ribonucleoside-diphosphate reductase alpha chain: nrdA.
(2) dADP => dATP. ATP + dADP <=> ADP + dATP (R01137, EC 2.7.4.6). Catalysed by nucleoside-diphosphate kinase: ndk.
(3) New starting compound: GDP => dGDP. dGDP + Thioredoxin disulfide + H2O <=> GDP + Thioredoxin (R02019, EC 1.17.4.1). Catalysed by ribonucleoside-diphosphate reductase alpha chain: nrdA.
(4) dGDP => dGTP. ATP + dGDP <=> ADP + dGTP (R01857, EC 2.7.4.6). Catalysed by nucleoside-diphosphate kinase: ndk.
(5) New starting compound: CDP => dCDP. dCDP + Thioredoxin disulfide + H2O <=> Thioredoxin + CDP (R02024, EC 1.17.4.1). Catalysed by ribonucleoside-diphosphate reductase alpha chain: nrdA.
(6) dCDP <=> dCTP. ATP + dCDP <=> ADP + dCTP (R02326, EC 2.7.4.6). Catalysed by nucleoside-diphosphate kinase: ndk.
(7) New starting compound: UDP => dUDP. Reaction R02018 (nrdA), as in step 1 of module M00938.
(8) dUDP <=> dUTP. Reaction R02331 (ndk), as in step 2 of module M00938.

[Further reactions]
  Uracil => UMP. UMP + Diphosphate <=> Uracil + 5-Phospho-alpha-D-ribose 1-diphosphate (R00966, EC 2.4.2.9). Catalysed by uracil phosphoribosyltransferase: upp (TGAM_1406).
  UMP => Uridine. UMP + H2O <=> Uridine + Orthophosphate (R00963, EC 3.1.3.5). Catalysed by 5'/3'-nucleotidase: surE (TGAM_1388).
  UMP => Uracil. UMP + Orthophosphate <=> Uracil + D-Ribose 1,5-bisphosphate (R10838, EC 2.4.2.57). Catalysed by AMP phosphorylase: TGAM_1786.
  Uridine <=> Uracil. Uridine + Orthophosphate <=> Uracil + alpha-D-Ribose 1-phosphate (R01876, EC 2.4.2.3). Catalysed by uridine phosphorylase: udp-2 (TGAM_1725).
  dUMP => dUDP. ATP + dUMP <=> ADP + dUDP (R02098, EC 2.7.4.9). Catalysed by dTMP kinase: tmk.
  dUMP => Deoxyuridine. dUMP + H2O <=> Deoxyuridine + Orthophosphate (R02102, EC 3.1.3.5). Catalysed by 5'/3'-nucleotidase: surE.
  Deoxyuridine => dUMP. ATP + Deoxyuridine <=> ADP + dUMP (R02099, EC 2.7.1.21). Catalysed by thymidine kinase: tdk (TGAM_0508).
  Deoxyuridine <=> Uracil. Deoxyuridine + Orthophosphate <=> Uracil + 2-Deoxy-D-ribose 1-phosphate (R02484, EC 2.4.2.3). Catalysed by uridine phosphorylase: udp-2.
  dTMP => Thymidine. dTMP + H2O <=> Thymidine + Orthophosphate (R01569, EC 3.1.3.5). Catalysed by 5'/3'-nucleotidase: surE.
  Thymidine => dTMP. ATP + Thymidine <=> ADP + dTMP (R01567, EC 2.7.1.21). Catalysed by thymidine kinase: tdk.
  dTTP => dTMP. dTTP + H2O <=> dTMP + Diphosphate (R11323, EC 3.6.1.-). Catalysed by nucleoside triphosphate pyrophosphatase: maf (TGAM_1933).
  UTP => UMP. UTP + H2O <=> UMP + Diphosphate (R00662, EC 3.6.1.-). Catalysed by nucleoside triphosphate pyrophosphatase: maf.
  UTP => dUTP. UTP + Formate <=> dUTP + CO2 + H2O (R11635, EC 1.1.98.6). Catalysed by ribonucleoside-triphosphate reductase (formate): nrdD (TGAM_0161).
  CTP => CMP. CTP + H2O <=> CMP + Diphosphate (R00515, EC 3.6.1.-). Catalysed by nucleoside triphosphate pyrophosphatase: maf.
  Cytidine => CMP. ATP + Cytidine <=> ADP + CMP (R00513, EC 2.7.1.213). Catalysed by cytidine kinase: TGAM_0187.
  CMP => Cytidine. CMP + H2O <=> Cytidine + Orthophosphate (R00511, EC 3.1.3.5). Catalysed by 5'/3'-nucleotidase: surE.
  CMP <=> CDP. ATP + CMP <=> ADP + CDP (R00512, EC 2.7.4.25). Catalysed by CMP/dCMP kinase: cmk (TGAM_1975).
  CMP => Cytosine. CMP + Orthophosphate <=> Cytosine + D-Ribose 1,5-bisphosphate (R10837, EC 2.4.2.57). Catalysed by AMP phosphorylase: TGAM_1786.
  dCMP => dUMP. dCMP + H2O <=> dUMP + Ammonia (R01663, EC 3.5.4.12). Catalysed by dCMP deaminase: TGAM_1074.
  dCMP => Deoxycytidine. dCMP + H2O <=> Deoxycytidine + Orthophosphate (R01664, EC 3.1.3.5). Catalysed by 5'/3'-nucleotidase: surE.
  dCMP <=> dCDP. ATP + dCMP <=> ADP + dCDP (R01665, EC 2.7.4.25). Catalysed by CMP/dCMP kinase: cmk.
  2'-Deoxy-5-hydroxymethylcytidine-5'-diphosphate => 2'-Deoxy-5-hydroxymethylcytidine-5'-triphosphate. 2'-Deoxy-5-hydroxymethylcytidine-5'-diphosphate + ATP <=> 2'-Deoxy-5-hydroxymethylcytidine-5'-triphosphate + ADP (R00139, EC 2.7.4.6). Catalysed by nucleoside-diphosphate kinase: ndk.
  dCTP => dUTP. dCTP + H2O <=> dUTP + Ammonia (R02325, EC 3.5.4.13). Catalysed by dCTP deaminase: dcd (TGAM_0490).
  CTP => dCTP. CTP + Formate <=> dCTP + CO2 + H2O (R11636, EC 1.1.98.6). Catalysed by ribonucleoside-triphosphate reductase (formate): nrdD.
  3'-UMP => Uridine. 3'-UMP + H2O <=> Uridine + Orthophosphate (R01877, EC 3.1.3.6). Catalysed by 5'/3'-nucleotidase: surE.
  3'-CMP => Cytidine. 3'-CMP + H2O <=> Cytidine + Orthophosphate (R02370, EC 3.1.3.6). Catalysed by 5'/3'-nucleotidase: surE.

[Modules complete in this genome]
  Pyrimidine ribonucleotide biosynthesis, UMP => UDP/UTP,CDP/CTP (M00052)
  Pentose bisphosphate pathway (nucleoside degradation), archaea, nucleoside/NMP => 3-PGA/glycerone phosphate (M00968)
